Pathway: Lysine degradation - Neisseria shayeganii
KEGG pathway nsg00310
Organism: Neisseria shayeganii (Prokaryotes > Bacteria > Betaproteobacteria > Neisseria)
The steps and any description are KEGG's general ones. This genome's genes are matched to them by orthology.
Class: Metabolism > Amino acid metabolism

[Reactions]
5-Oxopentanoate <=> Glutarate. 5-Oxopentanoate + NAD+ + H2O <=> Glutarate + NADH + H+ (R02401, EC 1.2.1.20). Catalysed by succinate-semialdehyde dehydrogenase / glutarate-semialdehyde dehydrogenase: H3L94_05605, H3L94_07625.
Glutarate => Glutaryl-CoA. Glutarate + Succinyl-CoA <=> Glutaryl-CoA + Succinate (R13035, EC 2.8.3.-). Catalysed by glutaryl-CoA transferase: H3L94_08315.
Glutaryl-CoA => Crotonoyl-CoA. Glutaryl-CoA + Electron-transferring flavoprotein <=> Crotonoyl-CoA + Reduced electron-transferring flavoprotein + CO2 (R02488, EC 1.3.8.6). Catalysed by glutaryl-CoA dehydrogenase: H3L94_08295.
Acetoacetyl-CoA => Acetyl-CoA. 2 Acetyl-CoA <=> CoA + Acetoacetyl-CoA (R00238, EC 2.3.1.9). Catalysed by acetyl-CoA C-acetyltransferase: H3L94_05145.
L-Lysine <=> D-Lysine (R00460, EC 5.1.1.10). Catalysed by amino-acid racemase: H3L94_10960.
[Dihydrolipoyllysine-residue succinyltransferase] S-glutaryldihydrolipoyllysine => Glutaryl-CoA. Glutaryl-CoA + Enzyme N6-(dihydrolipoyl)lysine <=> CoA + [Dihydrolipoyllysine-residue succinyltransferase] S-glutaryldihydrolipoyllysine (R02571, EC 2.3.1.61). Catalysed by 2-oxoglutarate dehydrogenase E2 component (dihydrolipoamide succinyltransferase): odhB (H3L94_06795).
Enzyme N6-(dihydrolipoyl)lysine => Enzyme N6-(lipoyl)lysine. Enzyme N6-(dihydrolipoyl)lysine + NAD+ <=> Enzyme N6-(lipoyl)lysine + NADH + H+ (R07618, EC 1.8.1.4). Catalysed by dihydrolipoyl dehydrogenase: H3L94_02350, lpdA (H3L94_06670), lpdA (H3L94_06965).
4-Trimethylammoniobutanal => 4-Trimethylammoniobutanoate. 4-Trimethylammoniobutanal + NAD+ + H2O <=> 4-Trimethylammoniobutanoate + NADH + H+ (R03283, EC 1.2.1.3). Catalysed by aldehyde dehydrogenase (NAD+): H3L94_10745.
